Thiamine metabolism in Aliivibrio sp.
Subsystem of Aliivibrio_sp__A21_bc65__testmultiplegenomes_RAST_fbamodel_SEED_model (TheMEMOLab/SalmonMicrobialGenomeAtlas_SMGA), a genome-scale metabolic model of Aliivibrio sp.. It holds 10 reactions and 9 genes.
The model file names no subsystems; reactions are grouped by the subsystem or pathway that their identifiers have in BiGG, VMH, KEGG or MetaCyc, so a group may be only a fragment of its pathway.

1. Thiamin hydrolase, EC 3.5.99.2
   H2O + Thiamin → H+ + Toxopyrimidine + 4-Methyl-5--2-hydroxyethyl-thiazole  (cytosol_0)
   Genes: Aliivibrio_sp._A21_bc65__testmultiplegenomes.RAST.CDS.4170

2. ATP:4-amino-5-hydroxymethyl-2-methylpyrimidine 5-phosphotransferase, EC 2.7.1.49
   ATP + Toxopyrimidine → ADP + H+ + 4-Amino-5-phosphomethyl-2-methylpyrimidine  (cytosol_0)
   Genes: Aliivibrio_sp._A21_bc65__testmultiplegenomes.RAST.CDS.4166

3. ATP:4-amino-2-methyl-5-phosphomethylpyrimidine phosphotransferase, EC 2.7.4.7
   ATP + H+ + 4-Amino-5-phosphomethyl-2-methylpyrimidine → ADP + 4-Amino-2-methyl-5-diphosphomethylpyrimidine  (cytosol_0)
   Genes: Aliivibrio_sp._A21_bc65__testmultiplegenomes.RAST.CDS.4166

4. 2 methyl 4 amino 5 hydroxymethylpyrimidine diphosphate 4 methyl 5 2 phosphoethyl thiazole 2 methyl 4 aminopyridine 5 methenyltransferase, EC 2.5.1.3
   4-Methyl-5--2-phosphoethyl-thiazole + 4-Amino-2-methyl-5-diphosphomethylpyrimidine → PPi + Thiamine phosphate  (cytosol_0)
   Genes: Aliivibrio_sp._A21_bc65__testmultiplegenomes.RAST.CDS.2217 or Aliivibrio_sp._A21_bc65__testmultiplegenomes.RAST.CDS.4172

5. ATP:thiamin-phosphate phosphotransferase, EC 2.7.4.16
   ATP + H+ + Thiamine phosphate → ADP + TPP  (cytosol_0)
   Genes: Aliivibrio_sp._A21_bc65__testmultiplegenomes.RAST.CDS.1450

6. thiamine phosphate diphosphorylase, EC 2.5.1.3
   2 H+ + 4-Amino-2-methyl-5-diphosphomethylpyrimidine + 2-(2-Carboxy-4-methylthiazol-5-yl)ethyl phosphate → CO2 + PPi + Thiamine phosphate  (cytosol_0)
   Genes: Aliivibrio_sp._A21_bc65__testmultiplegenomes.RAST.CDS.2217 or Aliivibrio_sp._A21_bc65__testmultiplegenomes.RAST.CDS.4172

7. thiC gene name, EC 4.1.99.17
   S-Adenosyl-L-methionine + AIR ⇌ Formate + L-Methionine + H+ + CO + 4-Amino-5-phosphomethyl-2-methylpyrimidine + 5'-Deoxyadenosine  (cytosol_0)
   Genes: Aliivibrio_sp._A21_bc65__testmultiplegenomes.RAST.CDS.2218

8. ATP:4-methyl-5-(2-hydroxyethyl)-thiazole 2-phosphotransferase, EC 2.7.1.50
   ATP + 4-Methyl-5--2-hydroxyethyl-thiazole → ADP + H+ + 4-Methyl-5--2-phosphoethyl-thiazole  (cytosol_0)
   Genes: Aliivibrio_sp._A21_bc65__testmultiplegenomes.RAST.CDS.4171

9. 1-Deoxy-D-xylulose-5-phosphate pyruvate-lyase (carboxylating), EC 2.2.1.7
   Pyruvate + H+ + Glyceraldehyde3-phosphate → CO2 + 1-deoxy-D-xylulose5-phosphate  (cytosol_0)
   Genes: Aliivibrio_sp._A21_bc65__testmultiplegenomes.RAST.CDS.1444

10. ATP:thiamine phosphotransferase, EC 2.7.1.89
   ATP + Thiamin → ADP + H+ + Thiamine phosphate  (cytosol_0)
   Genes: Aliivibrio_sp._A21_bc65__testmultiplegenomes.RAST.CDS.997